RNA processing > RNA modification > mRNA methylation > adenosine N6-methylation > adenosine N6-methyltransferase complex > component MTB
Chenopodium quinoa, MapMan bin assignment (MapMan store resource 546)

Identifier: 16.2.5.1.1.2
Parent bin: RNA processing > RNA modification > mRNA methylation > adenosine N6-methylation > adenosine N6-methyltransferase complex

Genes assigned to this bin (2):
- aur62021146-ra
- aur62031391-ra
